Amino acid metabolism > biosynthesis > pyruvate family > alanine
Zoysia japonica ssp. nagirizaki, MapMan bin assignment (PLAZA 5.0)

Identifier: 4.1.3.1
Parent bin: Amino acid metabolism > biosynthesis > pyruvate family
Child terms with annotated genes: Amino acid metabolism > biosynthesis > pyruvate family > alanine > alanine aminotransferase (1)

Amino acid metabolism > biosynthesis > pyruvate family > alanine > alanine aminotransferase (1):
Zjn_sc00001.1.g03600.1.sm.mkhc
